Predicted complex AP1AR-AP1S2-POTEA-POTEG and others
Organism: Homo sapiens
Complex Portal accession: CPX-17435

Components:
- AP1S2 (AP-1 complex subunit sigma-2, UniProt P56377)
- AP1AR (AP-1 complex-associated regulatory protein, UniProt Q63HQ0)
- POTEH (POTE ankyrin domain family member H, UniProt Q6S545)
- POTEG (POTE ankyrin domain family member G, UniProt Q6S5H5)
- POTEA (POTE ankyrin domain family member A, UniProt Q6S8J7)
- WDR87 (WD repeat-containing protein 87, UniProt Q6ZQQ6)

hu.MAP: huMAP3_10289.1
Evidence: machine learning method evidence used in automatic assertion (ECO:0008004)